Glycerolipid metabolism - Candidatus Nitrososphaera gargensis
KEGG pathway nga00561
Organism: Candidatus Nitrososphaera gargensis (Prokaryotes > Archaea > Nitrososphaerota > Nitrososphaera)
Projected from a reference pathway through KEGG orthologs, so not all of it need apply to this organism.
Class: Metabolism > Lipid metabolism

Reactions
* UDP-glucose => UDP-6-sulfoquinovose. UDP-glucose + Sulfite <=> UDP-6-sulfoquinovose + H2O (R05775, EC 3.13.1.1). Catalysed by UDP-sulfoquinovose synthase: Ngar_c14870, Ngar_c30490.
* D-Glycerate => 2-Phospho-D-glycerate. D-Glycerate + ATP <=> 2-Phospho-D-glycerate + ADP (R08572, EC 2.7.1.165). Catalysed by glycerate 2-kinase: ttuD (Ngar_c16000).
